Carbohydrate-active enzymes of one genome, by CAZy family (locus or protein name [GenBank protein]).
Glycoside Hydrolases (GH) in 15 proteins; GlycosylTransferases (GT) in 28 proteins; Carbohydrate Esterases (CE) in 2 proteins; Carbohydrate-Binding Modules (CBM) in 4 proteins

GH3 (1): CBP34_14325 [ART52600.1]
GH8 (1): CBP34_18885 [ART53320.1]
GH23 (5): CBP34_13570 [ART53683.1]; CBP34_00940 [ART53411.1]; CBP34_12965 [ART52383.1]; CBP34_02405 [ART50746.1]; CBP34_15790 [ART52833.1]
GH23+CBM50+CBM50 (1): CBP34_12605 [ART52329.1]
GH73 (1): CBP34_16940 [ART53755.1]
GH102 (1): CBP34_18755 [ART53793.1]
GH103 (1): CBP34_08785 [ART51736.1]
GHnc (2): CBP34_12180 [ART52259.1]; CBP34_10835 [ART52048.1]
GT2 (7): CBP34_01670 [ART50626.1]; CBP34_18870 [ART53317.1]; CBP34_17815 [ART53778.1]; CBP34_02650 (fragment) [ART53446.1]; CBP34_00990 [ART53413.1]; CBP34_04865 [ART51133.1]; CBP34_16010 [ART52868.1]
GT4 (7): CBP34_17245 [ART53058.1]; CBP34_17845 [ART53150.1]; CBP34_17250 [ART53059.1]; CBP34_14285 [ART52595.1]; CBP34_00980 [ART50518.1]; CBP34_17850 [ART53151.1]; CBP34_17805 [ART53143.1]
GT19 (1): CBP34_12845 [ART52367.1]
GT28 (1): CBP34_02980 [ART50842.1]
GT30 (1): CBP34_09700 [ART51877.1]
GT51 (3): CBP34_03380 [ART50897.1]; CBP34_16200 [ART52899.1]; CBP34_14510 [ART53698.1]
GT84+GH189+GH94 (1): CBP34_08230 [ART51648.1]
GT102+GT103 (1): CBP34_02565 [ART50774.1]
GT104 (1): CBP34_07870 [ART51601.1]
GT119 (2): CBP34_02975 [ART50841.1]; CBP34_03430 [ART50904.1]
GT121 (1): CBP34_17835 [ART53148.1]
GTnc (1): CBP34_17870 [ART53154.1]
CE4 (1): CBP34_04485 [ART51071.1]
CE11 (1): CBP34_03010 [ART50847.1]
CBM50 (3): CBP34_13380 [ART53678.1]; CBP34_02510 [ART50763.1]; CBP34_18800 [ART53307.1]

This is Acidovorax carolinensis NA3.